Mknk1
Organism: Rattus norvegicus (translated from human by orthology)
Identifier: Q4G050
Protein name: MAP kinase-interacting serine/threonine-protein kinase 1

Regulation collected from pathway and interaction resources:
- Phosphorylation at Ser27 by Pak2 [SIGNOR; PMID 15234964]
- Phosphorylation at Thr332 by Mapk3 [SIGNOR; PMID 9155018]